Ascorbate and aldarate metabolism - Duffyella gerundensis
KEGG pathway ege00053
Organism: Duffyella gerundensis (Prokaryotes > Bacteria > Enterobacteria > Duffyella)
Projected from a reference pathway through KEGG orthologs, so not all of it need apply to this organism.
Class: Metabolism > Carbohydrate metabolism

UDP-GlcA/GalA biosynthesis, UDP-Glc => UDP-GlcA => UDP-GalA (module M00999, complete in this genome):
Step 1: UDP-glucose => UDP-glucuronate. UDP-glucose + H2O + 2 NAD+ <=> UDP-glucuronate + 2 NADH + 2 H+ (R00286, EC 1.1.1.22). Catalysed by UDPglucose 6-dehydrogenase: ugd (EM595_1991).
Step 2: UDP-glucuronate <=> UDP-D-galacturonate (R01385, EC 5.1.3.6). Catalysed by UDP-glucuronate 4-epimerase: EM595_1990.

Further reactions:
- Ascorbate => L-Ascorbate 6-phosphate. Protein N(pi)-phospho-L-histidine + Ascorbate <=> Protein histidine + L-Ascorbate 6-phosphate (R07671, EC 2.7.1.194). Catalysed by ascorbate PTS system EIIA or EIIAB component: ptxA (EM595_1821); ascorbate PTS system EIIB component: ptxB (EM595_1825); ascorbate PTS system EIIC component: ptxC1 (EM595_1824).
- L-Ribulose 5-phosphate <=> D-Xylulose 5-phosphate (R05850, EC 5.1.3.4). Catalysed by L-ribulose-5-phosphate 4-epimerase: araD (EM595_1939).
- D-Glucarate <=> 5-Dehydro-4-deoxy-D-glucarate. D-Glucarate <=> 5-Dehydro-4-deoxy-D-glucarate + H2O (R02752, EC 4.2.1.40). Catalysed by glucarate dehydratase: ygcX (EM595_2827).
- 5-Dehydro-4-deoxy-D-glucarate <=> 2-Hydroxy-3-oxopropanoate + Pyruvate. 5-Dehydro-4-deoxy-D-glucarate <=> Pyruvate + 2-Hydroxy-3-oxopropanoate (R02754, EC 4.1.2.20). Catalysed by 2-dehydro-3-deoxyglucarate aldolase: yhaF (EM595_2826).
- 2-Hydroxy-3-oxopropanoate + Pyruvate <=> 2-Dehydro-3-deoxy-D-glucarate (R03277, EC 4.1.2.20). Catalysed by 2-dehydro-3-deoxyglucarate aldolase: yhaF.
- D-Glucarate <=> 2-Dehydro-3-deoxy-D-glucarate. D-Glucarate <=> 2-Dehydro-3-deoxy-D-glucarate + H2O (R08056, EC 4.2.1.40). Catalysed by glucarate dehydratase: ygcX.
- D-Galacturonate => D-Galactaro-1,5-lactone. D-Galacturonate + NAD+ <=> D-Galactaro-1,5-lactone + NADH + H+ (R10841, EC 1.1.1.203). Catalysed by uronate dehydrogenase: EM595_p0433.
- L-Galactonate => D-Tagaturonate. L-Galactonate + NAD+ <=> D-Tagaturonate + NADH + H+ (R12146, EC 1.1.1.414). Catalysed by L-galactonate 5-dehydrogenase: yjjN (EM595_0166).
- D-Galactarate <=> 5-Dehydro-4-deoxy-D-glucarate. D-Galactarate <=> 5-Dehydro-4-deoxy-D-glucarate + H2O (R05608, EC 4.2.1.42). Catalysed by galactarate dehydratase: yhaG (EM595_2830).

Modules complete in this genome:
- UDP-GlcA/GalA biosynthesis, UDP-Glc => UDP-GlcA => UDP-GalA (M00999)
